# Sulfur relay system - Streptomyces mobaraensis
KEGG pathway smob04122
Organism: Streptomyces mobaraensis (Prokaryotes > Bacteria > Actinomycetota > Streptomyces)
The steps and any description are KEGG's general ones. This genome's genes are matched to them by orthology.
Only part of this genome's gene assignments is listed here.
Class: Genetic Information Processing > Folding, sorting and degradation

Interactions and regulation (reference wiring, genes placed by orthology)
  Key: -> activation, -| inhibition, => induced expression, =| repressed expression, --- binding, -+- dissociation, ..> indirect effect, -/- lost interaction, ... state change.
  J7W19_08555 [iscS]/J7W19_22835 [iscS] -> J7W19_18580 [TST]/J7W19_24490 [TST]
  J7W19_18965 [moaD] --- moeZ
  J7W19_18965 [moaD] -> J7W19_21490 [MOCS2B]
  J7W19_08555 [iscS]/J7W19_22835 [iscS] -> moeZ

Genes
  mnmA (J7W19_22840): tRNA 2-thiouridine(34) synthase MnmA [K00566; EC 2.8.1.13]
  J7W19_18580: sulfurtransferase [K01011; EC 2.8.1.1, 2.8.1.2]
  J7W19_24490: sulfurtransferase [K01011; EC 2.8.1.1, 2.8.1.2]
  thiS (J7W19_08305): sulfur carrier protein [K03154]
  J7W19_21490: molybdenum cofactor biosynthesis protein MoaE [K03635; EC 2.8.1.12]
  J7W19_18965: MoaD/ThiS family protein [K03636]
  moaC (J7W19_13105): cyclic pyranopterin monophosphate synthase MoaC [K03637; EC 4.6.1.17]
  moaA (J7W19_07000): GTP 3',8-cyclase MoaA [K03639; EC 4.1.99.22]
  J7W19_29460: radical SAM protein [K03639; EC 4.1.99.22]
  J7W19_08555: aminotransferase class V-fold PLP-dependent enzyme [K04487; EC 2.8.1.7]
  J7W19_22835: cysteine desulfurase [K04487; EC 2.8.1.7]
  J7W19_11815: M67 family metallopeptidase [K21140; EC 3.13.1.6]
  moeZ (J7W19_21345): adenylyltransferase/sulfurtransferase MoeZ [K21147; EC 2.7.7.80, 2.7.7.-, 2.8.1.11, 2.8.1.-]
  J7W19_11805: cysteine synthase [K21148; EC 2.5.1.113]
